Pathway: Nicotinate and nicotinamide metabolism - Natronoglycomyces albus
KEGG pathway nav00760
Organism: Natronoglycomyces albus (Prokaryotes > Bacteria > Actinomycetota > Natronoglycomyces)
Genes are placed on KEGG's reference pathway by orthology. The organism may not use every step.
Class: Metabolism > Metabolism of cofactors and vitamins

NAD biosynthesis, aspartate => quinolinate => NAD (module M00115, complete in this genome):
1) L-Aspartate => Iminoaspartate. L-Aspartate + Oxygen <=> Iminoaspartate + Hydrogen peroxide (R00481, EC 1.4.3.16). Catalysed by L-aspartate oxidase: JQS30_15460.
2) Iminoaspartate => Quinolinate. Quinolinate + 2 H2O + Orthophosphate <=> Iminoaspartate + Glycerone phosphate (R04292, EC 2.5.1.72). Catalysed by quinolinate synthase: nadA (JQS30_05840).
3) Quinolinate => Nicotinate D-ribonucleotide. Nicotinate D-ribonucleotide + Diphosphate + CO2 <=> Quinolinate + 5-Phospho-alpha-D-ribose 1-diphosphate (R03348, EC 2.4.2.19). Catalysed by nicotinate-nucleotide pyrophosphorylase (carboxylating): nadC (JQS30_15455).
4) Nicotinate D-ribonucleotide <=> Deamino-NAD+. ATP + Nicotinate D-ribonucleotide <=> Diphosphate + Deamino-NAD+ (R03005, EC 2.7.7.18). Catalysed by nicotinate-nucleotide adenylyltransferase: JQS30_11930.
5) Deamino-NAD+ => NAD+. ATP + Deamino-NAD+ + L-Glutamine + H2O <=> AMP + Diphosphate + NAD+ + L-Glutamate (R00257, EC 6.3.5.1). Catalysed by NAD+ synthase (glutamine-hydrolysing): JQS30_05895.

Further reactions:
Nicotinate D-ribonucleotide <=> Nicotinate. Nicotinate D-ribonucleotide + Diphosphate + ADP + Orthophosphate <=> Nicotinate + 5-Phospho-alpha-D-ribose 1-diphosphate + ATP + H2O + H+ (R01724, EC 6.3.4.21). Catalysed by nicotinate phosphoribosyltransferase: JQS30_02990.
Nicotinate D-ribonucleotide => Nicotinate D-ribonucleoside. Nicotinate D-ribonucleotide + H2O <=> Nicotinate D-ribonucleoside + Orthophosphate (R03346, EC 3.1.3.5). Catalysed by 5'-nucleotidase: JQS30_08160; 5'-nucleotidase: JQS30_13535.
Nicotinate D-ribonucleoside <=> Nicotinate. Nicotinate D-ribonucleoside + Orthophosphate <=> Nicotinate + alpha-D-Ribose 1-phosphate + H+ (R02295, EC 2.4.2.1). Catalysed by purine-nucleoside phosphorylase: deoD (JQS30_01140).
Deamino-NAD+ => Nicotinate D-ribonucleotide. Deamino-NAD+ + H2O <=> AMP + Nicotinate D-ribonucleotide (R03004, EC 3.6.1.22). Catalysed by NAD+ diphosphatase: nudC (JQS30_03805).
Nicotinamide => Nicotinate. Nicotinamide + H2O <=> Nicotinate + Ammonia (R01268, EC 3.5.1.19). Catalysed by nicotinamidase/pyrazinamidase: JQS30_02890.
NAD+ => Nicotinamide D-ribonucleotide. NAD+ + H2O <=> AMP + Nicotinamide D-ribonucleotide (R00103, EC 3.6.1.22). Catalysed by NAD+ diphosphatase: nudC.
Nicotinamide D-ribonucleotide <=> NAD+. ATP + Nicotinamide D-ribonucleotide <=> Diphosphate + NAD+ (R00137, EC 2.7.7.18). Catalysed by nicotinate-nucleotide adenylyltransferase: JQS30_11930.
NAD+ => NADP+. ATP + NAD+ <=> ADP + NADP+ (R00104, EC 2.7.1.23). Catalysed by NAD+ kinase: JQS30_08795.
Nicotinamide D-ribonucleotide => Nicotinamide-beta-riboside. Nicotinamide D-ribonucleotide + H2O <=> Nicotinamide-beta-riboside + Orthophosphate (R02323, EC 3.1.3.5). Catalysed by 5'-nucleotidase: JQS30_08160; 5'-nucleotidase: JQS30_13535.
Nicotinamide-beta-riboside <=> Nicotinamide. Nicotinamide-beta-riboside + Orthophosphate <=> Nicotinamide + alpha-D-Ribose 1-phosphate (R02294, EC 2.4.2.1). Catalysed by purine-nucleoside phosphorylase: deoD.

Modules complete in this genome:
NAD biosynthesis, aspartate => quinolinate => NAD (M00115)
